Nucleotide Salvage Pathway in Paraliobacillus ryukyuensis Marseille P3391
Subsystem of EMBL GEMs Paraliobacillus ryukyuensis Marseille P3391, a genome-scale metabolic model of Paraliobacillus ryukyuensis Marseille P3391. It holds 100 reactions and 56 genes.
The model file names no subsystems; reactions are grouped by the subsystem or pathway that their identifiers have in BiGG, VMH, KEGG or MetaCyc, so a group may be only a fragment of its pathway.

- 2',3'-Cyclic UMP + H2O => 3'-UMP + H+ in the periplasm. 2',3'-cyclic-nucleotide phosphodiesterase (UMP) (periplasm) (EC 3.1.4.16), encoded by WP_079710496.1.
- 3'-UMP + H2O => Phosphate + Uridine in the periplasm. 3'-nucleotidase (UMP) (periplasm) (EC 3.1.3.6), encoded by WP_079710496.1.
- 2',3'-Cyclic CMP + H2O => 3'-cmp + H+ in the periplasm. 2',3'-cyclic-nucleotide phosphodiesterase (CMP) (periplasm) (EC 3.1.4.16), encoded by WP_079710496.1.
- 3'-cmp + H2O => Cytidine + Phosphate in the periplasm. 3'-nucleotidase (CMP) (periplasm) (EC 3.1.3.6), encoded by WP_079710496.1.
- 2',3'-Cyclic AMP + H2O => 3'-AMP + H+ in the periplasm. 2',3'-cyclic-nucleotide phosphodiesterase (AMP) (periplasm) (EC 3.1.4.16), encoded by WP_079710496.1.
- 3'-AMP + H2O => Adenosine + Phosphate in the periplasm. 3'-nucleotidase (AMP) (periplasm) (EC 3.1.3.6), encoded by WP_079710496.1.
- 2',3'-Cyclic GMP + H2O => 3'-GMP + H+ in the periplasm. 2',3'-cyclic-nucleotide phosphodiesterase (GMP) (periplasm) (EC 3.1.4.16), encoded by WP_079710496.1.
- 3'-GMP + H2O => Guanosine + Phosphate in the periplasm. 3'-nucleotidase (GMP) (periplasm) (EC 3.1.3.6), encoded by WP_079710496.1.
- AMP + ATP <=> 2 ADP in the cytosol. Adenylate kinase (EC 2.7.4.3), encoded by WP_079708138.1.
- ATP + H+ + H2O => ITP + Ammonium in the cytosol. ATP amine hydrolysis (spontaneous) (EC 3.5.4.18), spontaneous (no gene).
- H2O + ITP => H+ + IDP + Phosphate in the cytosol. Nucleoside-triphosphatase (ITP) (EC 3.6.1.5), encoded by WP_079708220.1 or WP_079709404.1.
- H2O + ITP => H+ + IMP + Diphosphate in the cytosol. Nucleoside triphosphate pyrophosphorylase (itp) (EC 3.6.1.8), encoded by WP_079707623.1 or WP_079708333.1.
- ATP + CMP <=> ADP + CDP in the cytosol. Cytidylate kinase (CMP) (EC 2.7.4.25), encoded by WP_079709714.1.
- ATP + CDP <=> ADP + CTP in the cytosol. Nucleoside-diphosphate kinase (ATP:CDP) (EC 2.7.4.6), encoded by WP_079709699.1.
- CTP + H2O => CDP + H+ + Phosphate in the cytosol. Nucleoside-triphosphatase (CTP) (EC 3.6.1.5), encoded by WP_079709404.1.
- CDP + Reduced thioredoxin => DCDP + H2O + Oxidized thioredoxin in the cytosol. Ribonucleoside-diphosphate reductase (CDP) (EC 1.17.4.1), encoded by WP_079708321.1 or (WP_079708850.1 and WP_079708851.1) or (WP_079709746.1 and WP_079709747.1).
- ATP + DCMP <=> ADP + DCDP in the cytosol. Cytidylate kinase (dCMP) (EC 2.7.4.25), encoded by WP_079709714.1.
- ATP + DCDP <=> ADP + DCTP in the cytosol. Nucleoside-diphosphate kinase (ATP:dCDP) (EC 2.7.4.6), encoded by WP_079709699.1.
- DCTP + H2O => DCMP + H+ + Diphosphate in the cytosol. Nucleoside triphosphate pyrophosphorylase (dctp) (EC 3.6.1.65), encoded by WP_079707623.1 or WP_079707962.1 or WP_079710486.1 or WP_079710846.1.
- DCMP + H2O => Deoxycytidine + Phosphate in the cytosol. 5'-nucleotidase (dCMP) (EC 3.1.3.89), encoded by WP_079710496.1.
- Deoxycytidine + H+ + H2O => Deoxyuridine + Ammonium in the cytosol. Deoxycytidine deaminase (EC 3.5.4.5), encoded by WP_079707928.1.
- ATP + Deoxyuridine => ADP + DUMP + H+ in the cytosol. Deoxyuridine kinase (ATP:Deoxyuridine) (EC 2.7.1.21), encoded by WP_079710577.1.
- DUMP + H2O => Deoxyuridine + Phosphate in the cytosol. 5'-nucleotidase (dUMP) (EC 3.1.3.89), encoded by WP_079710108.1 or WP_079710387.1 or WP_079710496.1.
- Deoxyuridine + Phosphate <=> 2-Deoxy-D-ribose 1-phosphate + Uracil in the cytosol. Deoxyuridine phosphorylase (EC 2.4.2.4), encoded by WP_079707989.1.
- Deoxyadenosine + Phosphate <=> 2-Deoxy-D-ribose 1-phosphate + Adenine in the cytosol. Purine-nucleoside phosphorylase (Deoxyadenosine) (EC 2.4.2.1), encoded by WP_079707929.1 or WP_079710940.1.
- Deoxyguanosine + Phosphate <=> 2-Deoxy-D-ribose 1-phosphate + Guanine in the cytosol. Purine-nucleoside phosphorylase (Deoxyguanosine) (EC 2.4.2.4), encoded by WP_079707929.1 or WP_079710940.1.
- Deoxyinosine + Phosphate <=> 2-Deoxy-D-ribose 1-phosphate + Hypoxanthine in the cytosol. Purine-nucleoside phosphorylase (Deoxyinosine) (EC 2.4.2.4), encoded by WP_079707929.1 or WP_079710940.1.
- Phosphate + Thymidine <=> 2-Deoxy-D-ribose 1-phosphate + Thymine in the cytosol. Thymidine phosphorylase (EC 2.4.2.4), encoded by WP_079707989.1.
- Hypoxanthine + 5-Phospho-alpha-D-ribose 1-diphosphate => IMP + Diphosphate in the cytosol. Hypoxanthine phosphoribosyltransferase (Hypoxanthine) (EC 2.4.2.8), encoded by WP_079707644.1.
- Inosine + Phosphate <=> Hypoxanthine + Alpha-D-Ribose 1-phosphate in the cytosol. Purine-nucleoside phosphorylase (Inosine) (EC 2.4.2.15), encoded by WP_079707929.1 or WP_079710940.1.
- Adenosine + Phosphate <=> Adenine + Alpha-D-Ribose 1-phosphate in the cytosol. Purine-nucleoside phosphorylase (Adenosine) (EC 2.4.2.1), encoded by WP_079707929.1 or WP_079710940.1.
- Adenine + 5-Phospho-alpha-D-ribose 1-diphosphate => AMP + Diphosphate in the cytosol. Adenine phosphoribosyltransferase (EC 2.4.2.8), encoded by WP_079708408.1.
- Guanosine + Phosphate <=> Guanine + Alpha-D-Ribose 1-phosphate in the cytosol. Purine-nucleoside phosphorylase (Guanosine) (EC 2.4.2.15), encoded by WP_079707929.1 or WP_079710940.1.
- Guanine + H+ + H2O => Ammonium + Xanthine in the cytosol. Guanine deaminase (EC 3.5.4.3), encoded by WP_079710742.1.
- Phosphate + Xanthosine <=> Alpha-D-Ribose 1-phosphate + Xanthine in the cytosol. Purine-nucleoside phosphorylase (Xanthosine) (EC 2.4.2.1), encoded by WP_079707929.1 or WP_079710940.1.
- Phosphate + Uridine <=> Alpha-D-Ribose 1-phosphate + Uracil in the cytosol. Pyrimidine-nucleoside phosphorylase (uracil) (EC 2.4.2.3), encoded by WP_079707989.1.
- 5-Phospho-alpha-D-ribose 1-diphosphate + Uracil => Diphosphate + UMP in the cytosol. Uracil phosphoribosyltransferase (EC 2.4.2.9), encoded by WP_079709383.1 or WP_079710586.1.
- H2O + UMP => Phosphate + Uridine in the cytosol. 5'-nucleotidase (UMP) (EC 3.1.3.5), encoded by WP_079710108.1 or WP_079710387.1 or WP_079710496.1.
- ATP + Uridine => ADP + H+ + UMP in the cytosol. Uridine kinase  ATPUridine (EC 2.7.1.48), encoded by WP_079708426.1.
- ATP + UMP <=> ADP + UDP in the cytosol. UMP kinase (EC 2.7.4.4), encoded by WP_079709477.1 or WP_079709714.1.
- GTP + Uridine => GDP + H+ + UMP in the cytosol. Uridine kinase (GTP:Uridine) (EC 2.7.1.48), encoded by WP_079708426.1.
- 5-Phospho-alpha-D-ribose 1-diphosphate + Xanthine => Diphosphate + Xanthosine 5'-phosphate in the cytosol. Xanthine phosphoribosyltransferase (EC 2.4.2.8), encoded by WP_079709595.1.
- H2O + Xanthosine 5'-phosphate => Phosphate + Xanthosine in the cytosol. 5'-nucleotidase (XMP) (EC 3.1.3.5), encoded by WP_079710496.1.
- Guanine + 5-Phospho-alpha-D-ribose 1-diphosphate => GMP + Diphosphate in the cytosol. Guanine phosphoribosyltransferase (EC 2.4.2.8), encoded by WP_079707644.1 or WP_079708408.1.
- ATP + GMP <=> ADP + GDP in the cytosol. Guanylate kinase (GMP:ATP) (EC 2.7.4.8), encoded by WP_079709397.1.
- GMP + H2O => Guanosine + Phosphate in the cytosol. 5'-nucleotidase (GMP) (EC 3.1.3.5), encoded by WP_079710496.1.
- DUMP + 5,10-Methylenetetrahydrofolate => 7,8-Dihydrofolate + DTMP in the cytosol. Thymidylate synthase (EC 2.1.1.45), encoded by WP_079709652.1 or WP_079709727.1.
- ATP + DTMP <=> ADP + DTDP in the cytosol. DTMP kinase (EC 2.7.4.9), encoded by WP_079707590.1.
- ATP + DTDP <=> ADP + DTTP in the cytosol. Nucleoside-diphosphate kinase (ATP:dTDP) (EC 2.7.4.6), encoded by WP_079709699.1.
- DTTP + H2O => DTMP + H+ + Diphosphate in the cytosol. Nucleoside triphosphate pyrophosphorylase (dttp) (EC 3.6.1.19), encoded by WP_079707623.1 or WP_079710486.1.
- DTMP + H2O => Phosphate + Thymidine in the cytosol. 5'-nucleotidase (dTMP) (EC 3.1.3.89), encoded by WP_079710108.1 or WP_079710387.1 or WP_079710496.1.
- ATP + Thymidine => ADP + DTMP + H+ in the cytosol. Thymidine kinase (ATP:thymidine) (EC 2.7.1.21), encoded by WP_079710577.1.
- ATP + DUMP <=> ADP + DUDP in the cytosol. Uridylate kinase (dUMP) (EC 2.7.4.9), encoded by WP_079707590.1 or WP_079709477.1 or WP_079709714.1.
- ATP + DUDP <=> ADP + DUTP in the cytosol. Nucleoside-diphosphate kinase (ATP:dUDP) (EC 2.7.4.6), encoded by WP_079709699.1.
- DUTP + H2O => DUMP + H+ + Diphosphate in the cytosol. DUTP diphosphatase (EC 3.6.1.23), encoded by WP_079709741.1 or WP_079710486.1.
- CDP + Glutaredoxin (reduced) => DCDP + Glutaredoxin (oxidized) + H2O in the cytosol. Ribonucleoside-diphosphate reductase (CDP) (glutaredoxin), encoded by WP_079709746.1 and WP_079709747.1 and WP_079710293.1.
- CTP + H2O => CMP + H+ + Diphosphate in the cytosol. Nucleoside triphosphate pyrophosphorylase (ctp) (EC 3.6.1.8), encoded by WP_079707623.1 or WP_079707962.1 or WP_079710846.1.
- CTP + Reduced thioredoxin => DCTP + H2O + Oxidized thioredoxin in the cytosol. Ribonucleoside triphosphate reductase  CTP (EC 1.17.4.2), encoded by WP_079707763.1 or WP_079709743.1 or WP_079710628.1.
- 2 GTP => 2 Diphosphate + Cyclic diguanosine monophosphate in the cytosol. Diguanylate cyclase, encoded by WP_079708327.1 or WP_079708791.1 or WP_079709191.1 or WP_079709197.1 or WP_079709607.1 or WP_079709632.1 or WP_079709908.1 or WP_079710635.1.
- GTP + H+ + H2O => Ammonium + XTP in the cytosol. GTP amine hydrolysis (spontaneous), spontaneous (no gene).
- H2O + XTP => H+ + Diphosphate + Xanthosine 5'-phosphate in the cytosol. Nucleoside triphosphate pyrophosphorylase (xtp) (EC 3.6.1.66), encoded by WP_079708333.1.
- H2O + 5-Phosphoguanylyl(3->5)guanosine => 2 GMP + H+ in the cytosol. Linear diguanylate phosphodiesterase, no gene assigned.
- ATP + GDP <=> ADP + GTP in the cytosol. Nucleoside-diphosphate kinase (ATP:GDP) (EC 2.7.4.6), encoded by WP_079709699.1.
- ATP + UDP <=> ADP + UTP in the cytosol. Nucleoside-diphosphate kinase (ATP:UDP) (EC 2.7.4.6), encoded by WP_079709699.1.
- H2O + UTP => H+ + Diphosphate + UMP in the cytosol. Nucleoside triphosphate pyrophosphorylase (utp) (EC 3.6.1.8), encoded by WP_079707623.1.
- Reduced thioredoxin + UTP => DUTP + H2O + Oxidized thioredoxin in the cytosol. Ribonucleoside triphosphate reductase  UTP (EC 1.17.4.2), encoded by WP_079707763.1 or WP_079709743.1 or WP_079710628.1.
- ATP + H+ + Nicotinate D-ribonucleotide <=> Deamino-NAD+ + Diphosphate in the cytosol. Nicotinate-nucleotide adenylyltransferase (EC 2.7.7.18), encoded by WP_079708436.1.
- H2O + UMP => Phosphate + Uridine in the periplasm. 5'-nucleotidase (UMP) (EC 3.1.3.5), encoded by WP_079710493.1.
- CMP + H2O => Cytidine + Phosphate in the cytosol. 5'-nucleotidase (CMP) (EC 3.1.3.91), encoded by WP_079710496.1.
- Cytidine + H+ + H2O => Ammonium + Uridine in the cytosol. Cytidine deaminase (EC 3.5.4.5), encoded by WP_079707928.1.
- ATP + Cytidine => ADP + CMP + H+ in the cytosol. ATP:cytidine 5'-phosphotransferase (EC 2.7.1.48), encoded by WP_079708426.1.
- Cytidine + GTP => CMP + GDP + H+ in the cytosol. Cytidine kinase (GTP) (EC 2.7.1.48), encoded by WP_079708426.1.
- AMP + H2O => Adenosine + Phosphate in the cytosol. 5'-nucleotidase (AMP) (EC 3.1.3.5), encoded by WP_079710496.1.
- Adenosine + H+ + H2O => Inosine + Ammonium in the cytosol. Adenosine deaminase (EC 3.5.4.4), encoded by WP_079709597.1.
- Adenosine + ATP => ADP + AMP + H+ in the cytosol. Adenosine kinase (EC 2.7.1.74), encoded by WP_079710044.1.
- GTP + H2O => GDP + H+ + Phosphate in the cytosol. Nucleoside-triphosphatase (GTP) (EC 3.6.5.6), encoded by WP_079709404.1.
- GTP + H2O => GMP + H+ + Diphosphate in the cytosol. Nucleoside triphosphate pyrophosphorylase (gtp) (EC 3.6.1.8), encoded by WP_079707623.1 or WP_079707962.1 or WP_079708927.1 or WP_079710846.1 or WP_079710965.1.
- ATP + H2O => AMP + H+ + Diphosphate in the cytosol. Nucleoside triphosphate pyrophosphorylase (atp) (EC 3.6.1.8), encoded by WP_079707623.1.
- CAMP + H2O => AMP + H+ in the cytosol. 3',5'-cyclic-nucleotide phosphodiesterase (EC 3.1.4.53), encoded by WP_079710391.1.
- ADP + Reduced thioredoxin => DADP + H2O + Oxidized thioredoxin in the cytosol. Ribonucleoside-diphosphate reductase (ADP) (EC 1.17.4.1), encoded by WP_079708321.1 or (WP_079708850.1 and WP_079708851.1).
- ATP + DAMP <=> ADP + DADP in the cytosol. Deoxyadenylate kinase (EC 2.7.4.3), encoded by WP_079708138.1 or WP_079709682.1.
- ATP + DADP <=> ADP + DATP in the cytosol. Nucleoside-diphosphate kinase (ATP:dADP) (EC 2.7.4.6), encoded by WP_079709699.1.
- DATP + H+ + H2O => DITP + Ammonium in the cytosol. DATP amine hydrolysis (spontaneous), spontaneous (no gene).
- DITP + H2O => DIDP + H+ + Phosphate in the cytosol. Nucleoside-triphosphatase (dITP), encoded by WP_079708220.1.
- DITP + H2O => DIMP + H+ + Diphosphate in the cytosol. Nucleoside triphosphate pyrophosphorylase (ditp) (EC 3.6.1.66), encoded by WP_079707623.1 or WP_079708333.1.
- DIMP + H2O => Deoxyinosine + Phosphate in the cytosol. 5'-nucleotidase (dIMP), no gene assigned.
- DATP + H2O => DAMP + H+ + Diphosphate in the cytosol. Nucleoside triphosphate pyrophosphorylase (datp) (EC 3.6.1.19), encoded by WP_079707623.1.
- DAMP + H2O => Deoxyadenosine + Phosphate in the cytosol. 5'-nucleotidase (dAMP) (EC 3.1.3.89), encoded by WP_079710496.1.
- Deoxyadenosine + H+ + H2O => Deoxyinosine + Ammonium in the cytosol. Deoxyadenosine deaminase (EC 3.5.4.4), encoded by WP_079709597.1.
- ADP + Glutaredoxin (reduced) => DADP + Glutaredoxin (oxidized) + H2O in the cytosol. Ribonucleoside-diphosphate reductase (ADP) (glutaredoxin), encoded by WP_079709746.1 and WP_079709747.1 and WP_079710293.1.
- GDP + Reduced thioredoxin => DGDP + H2O + Oxidized thioredoxin in the cytosol. Ribonucleoside-diphosphate reductase (GDP) (EC 1.17.4.1), encoded by WP_079708321.1 or (WP_079708850.1 and WP_079708851.1) or (WP_079709746.1 and WP_079709747.1).
- ATP + DGMP <=> ADP + DGDP in the cytosol. Deoxyguanylate kinase (dGMP:ATP) (EC 2.7.4.8), encoded by WP_079709397.1.
- ATP + DGDP <=> ADP + DGTP in the cytosol. Nucleoside-diphosphate kinase (ATP:dGDP) (EC 2.7.4.6), encoded by WP_079709699.1.
- DGTP + H2O => DGMP + H+ + Diphosphate in the cytosol. Nucleoside triphosphate pyrophosphorylase (dgtp) (EC 3.6.1.19), encoded by WP_079707623.1 or WP_079707962.1 or WP_079708927.1 or WP_079710846.1 or WP_079710965.1.
- DGMP + H2O => Deoxyguanosine + Phosphate in the cytosol. 5'-nucleotidase (dGMP) (EC 3.1.3.89), encoded by WP_079710496.1.
- GDP + Glutaredoxin (reduced) => DGDP + Glutaredoxin (oxidized) + H2O in the cytosol. Ribonucleoside-diphosphate reductase (GDP) (glutaredoxin), encoded by WP_079709746.1 and WP_079709747.1 and WP_079710293.1.
- Reduced thioredoxin + UDP => DUDP + H2O + Oxidized thioredoxin in the cytosol. Ribonucleoside-diphosphate reductase (UDP) (EC 1.17.4.1), encoded by WP_079708321.1 or (WP_079708850.1 and WP_079708851.1).
- Glutaredoxin (reduced) + UDP => DUDP + Glutaredoxin (oxidized) + H2O in the cytosol. Ribonucleoside-diphosphate reductase (UDP) (glutaredoxin), encoded by WP_079709746.1 and WP_079709747.1 and WP_079710293.1.
- ATP + Reduced thioredoxin => DATP + H2O + Oxidized thioredoxin in the cytosol. Ribonucleoside triphosphate reductase  ATP (EC 1.17.4.2), encoded by WP_079707763.1 or WP_079709743.1 or WP_079710628.1.
- GTP + Reduced thioredoxin => DGTP + H2O + Oxidized thioredoxin in the cytosol. Ribonucleoside triphosphate reductase  GTP (EC 1.17.4.2), encoded by WP_079707763.1 or WP_079709743.1 or WP_079710628.1.

Genes: WP_079710496.1, WP_079709597.1, WP_079708138.1, WP_079710044.1, WP_079708408.1, WP_079707928.1, WP_079708426.1, WP_079709714.1, WP_079709682.1, WP_079709397.1, WP_079708327.1, WP_079708791.1, WP_079709191.1, WP_079709197.1, WP_079709607.1, WP_079709632.1, WP_079709908.1, WP_079710635.1, WP_079707590.1, WP_079710577.1, WP_079707989.1, WP_079709741.1, WP_079710486.1, WP_079710742.1, WP_079707644.1, WP_079709699.1, WP_079708436.1, WP_079710108.1, WP_079710387.1, WP_079710493.1, WP_079708220.1, WP_079709404.1, WP_079707623.1, WP_079707962.1, WP_079708927.1, WP_079710846.1, WP_079710965.1, WP_079708333.1, WP_079710391.1, WP_079707929.1, WP_079710940.1, WP_079708321.1, WP_079708850.1, WP_079708851.1, WP_079709746.1, WP_079709747.1, WP_079710293.1, WP_079707763.1, WP_079709743.1, WP_079710628.1, WP_079709652.1, WP_079709727.1, WP_079709477.1, WP_079709383.1, WP_079710586.1, WP_079709595.1